A KEGG organism pathway
Organism: Candidatus Chromulinivorax destructor (Prokaryotes > Bacteria > Bacteria incertae sedis > Chromulinivorax)
The steps and any description are KEGG's general ones. This genome's genes are matched to them by orthology.
Only part of this genome's gene assignments is listed here.

[Reactions]
* CDP-diacylglycerol => Phosphatidylglycerophosphate. CDP-diacylglycerol + sn-Glycerol 3-phosphate <=> CMP + Phosphatidylglycerophosphate (R01801, EC 2.7.8.5). Catalysed by CDP-diacylglycerol---glycerol-3-phosphate 3-phosphatidyltransferase: pgsA (C0J27_01425).

The pathway described above: Glycerophospholipid metabolism - Candidatus Chromulinivorax destructor
KEGG pathway cdes00564
Class: Metabolism > Lipid metabolism
